# Pentose and glucuronate interconversions - Candidatus Nitrospira inopinata
KEGG pathway nio00040
Organism: Candidatus Nitrospira inopinata (Prokaryotes > Bacteria > Nitrospirota > Nitrospira)
Derived from the reference map by orthology, which does not show that the pathway is active here.
Class: Metabolism > Carbohydrate metabolism

[Reactions]
* UDP-glucose <=> UDP-glucuronate. UDP-glucose + H2O + 2 NAD+ <=> UDP-glucuronate + 2 NADH + 2 H+ (R00286, EC 1.1.1.22). Catalysed by UDPglucose 6-dehydrogenase: rkpK (NITINOP_0144).
* D-Glucose 1-phosphate => UDP-glucose. UTP + D-Glucose 1-phosphate <=> Diphosphate + UDP-glucose (R00289, EC 2.7.7.9). Catalysed by UTP--glucose-1-phosphate uridylyltransferase: yngB (NITINOP_3139).
* D-Ribulose 5-phosphate <=> D-Xylulose 5-phosphate (R01529, EC 5.1.3.1). Catalysed by ribulose-phosphate 3-epimerase: rpe (NITINOP_1262).
